One subsystem of Aliivibrio_finisterrensis_MAG_02__testmultiplegenomes_RAST_fbamodel_SEED_model (TheMEMOLab/SalmonMicrobialGenomeAtlas_SMGA), a genome-scale metabolic model of Aliivibrio finisterrensis: 136 reactions and 206 genes (part 2 of 2).
The model file names no subsystems; reactions are grouped by the subsystem or pathway that their identifiers have in BiGG, VMH, KEGG or MetaCyc, so a group may be only a fragment of its pathway.

63. Transport of putrescine extracellular
   Putrescine [extracellular_0] + H+ [extracellular_0] ⇌ H+ [cytosol_0] + Putrescine [cytosol_0]
   Genes: unknown gene

64. Xanthine ion-coupled transport, EC 2.A.40.-.-
   H+ [extracellular_0] + XAN [extracellular_0] ⇌ H+ [cytosol_0] + XAN [cytosol_0]
   Genes: (Aliivibrio_finisterrensis_MAG_02__testmultiplegenomes.RAST.CDS.1852 or Aliivibrio_finisterrensis_MAG_02__testmultiplegenomes.RAST.CDS.1793) or (Aliivibrio_finisterrensis_MAG_02__testmultiplegenomes.RAST.CDS.1852 or Aliivibrio_finisterrensis_MAG_02__testmultiplegenomes.RAST.CDS.1793)

65. 3-phenylpropionate transport via proton symport, reversible (periplasm)
   H+ [extracellular_0] + Phenylpropanoate [extracellular_0] ⇌ H+ [cytosol_0] + Phenylpropanoate [cytosol_0]
   Genes: Aliivibrio_finisterrensis_MAG_02__testmultiplegenomes.RAST.CDS.3182

66. ATP phosphohydrolase disaccharide importing, EC 3.6.3.18
   H2O [cytosol_0] + ATP [cytosol_0] + Amylotriose [extracellular_0] → ADP [cytosol_0] + Phosphate [cytosol_0] + H+ [cytosol_0] + Amylotriose [cytosol_0]
   Genes: (Aliivibrio_finisterrensis_MAG_02__testmultiplegenomes.RAST.CDS.865 or Aliivibrio_finisterrensis_MAG_02__testmultiplegenomes.RAST.CDS.1412) or (Aliivibrio_finisterrensis_MAG_02__testmultiplegenomes.RAST.CDS.2682 or Aliivibrio_finisterrensis_MAG_02__testmultiplegenomes.RAST.CDS.3766)

67. Heme transport via ABC system
   H2O [cytosol_0] + ATP [cytosol_0] + Heme [extracellular_0] → ADP [cytosol_0] + Phosphate [cytosol_0] + Heme [cytosol_0] + H+ [cytosol_0]
   Genes: Aliivibrio_finisterrensis_MAG_02__testmultiplegenomes.RAST.CDS.5330 or Aliivibrio_finisterrensis_MAG_02__testmultiplegenomes.RAST.CDS.5329 or Aliivibrio_finisterrensis_MAG_02__testmultiplegenomes.RAST.CDS.5331 or Aliivibrio_finisterrensis_MAG_02__testmultiplegenomes.RAST.CDS.5328

68. D alanine transport via proton symport, EC 2.A.3.1.-
   H+ [extracellular_0] + D-Alanine [extracellular_0] ⇌ H+ [cytosol_0] + D-Alanine [cytosol_0]
   Genes: Aliivibrio_finisterrensis_MAG_02__testmultiplegenomes.RAST.CDS.2079 or Aliivibrio_finisterrensis_MAG_02__testmultiplegenomes.RAST.CDS.2132

69. cytosine transport in via proton symport
   H+ [extracellular_0] + Cytosine [extracellular_0] ⇌ H+ [cytosol_0] + Cytosine [cytosol_0]
   Genes: Aliivibrio_finisterrensis_MAG_02__testmultiplegenomes.RAST.CDS.5347

70. Mg2 plus importing ATPase, EC 3.6.3.2, 7.2.2.m
   H2O [cytosol_0] + ATP [cytosol_0] + Mg [extracellular_0] → ADP [cytosol_0] + Phosphate [cytosol_0] + H+ [cytosol_0] + Mg [cytosol_0]
   Genes: unknown gene

71. iron (II) transport via diffusion (extracellular to periplasm)
   Fe2+ [cytosol_0] ⇌ Fe2+ [extracellular_0]
   Genes: Aliivibrio_finisterrensis_MAG_02__testmultiplegenomes.RAST.CDS.2457

72. Maltose-ABC transport, EC 3.6.3.18, 3.6.3.19, 3.A.1.1.-
   H2O [cytosol_0] + ATP [cytosol_0] + Maltose [extracellular_0] → ADP [cytosol_0] + Phosphate [cytosol_0] + H+ [cytosol_0] + Maltose [cytosol_0]
   Genes: (Aliivibrio_finisterrensis_MAG_02__testmultiplegenomes.RAST.CDS.4057 or Aliivibrio_finisterrensis_MAG_02__testmultiplegenomes.RAST.CDS.3164 or Aliivibrio_finisterrensis_MAG_02__testmultiplegenomes.RAST.CDS.378 or Aliivibrio_finisterrensis_MAG_02__testmultiplegenomes.RAST.CDS.1262) or (Aliivibrio_finisterrensis_MAG_02__testmultiplegenomes.RAST.CDS.865 or Aliivibrio_finisterrensis_MAG_02__testmultiplegenomes.RAST.CDS.1412) or (Aliivibrio_finisterrensis_MAG_02__testmultiplegenomes.RAST.CDS.746 or Aliivibrio_finisterrensis_MAG_02__testmultiplegenomes.RAST.CDS.379 or Aliivibrio_finisterrensis_MAG_02__testmultiplegenomes.RAST.CDS.4058) or (Aliivibrio_finisterrensis_MAG_02__testmultiplegenomes.RAST.CDS.2682 or Aliivibrio_finisterrensis_MAG_02__testmultiplegenomes.RAST.CDS.3766) or (Aliivibrio_finisterrensis_MAG_02__testmultiplegenomes.RAST.CDS.4059 or Aliivibrio_finisterrensis_MAG_02__testmultiplegenomes.RAST.CDS.1035 or Aliivibrio_finisterrensis_MAG_02__testmultiplegenomes.RAST.CDS.747)

73. Glycine betaine transport via ABC system, EC 3.A.1.12.-
   H2O [cytosol_0] + ATP [cytosol_0] + BET [extracellular_0] → ADP [cytosol_0] + Phosphate [cytosol_0] + H+ [cytosol_0] + BET [cytosol_0]
   Genes: Aliivibrio_finisterrensis_MAG_02__testmultiplegenomes.RAST.CDS.4002 or (Aliivibrio_finisterrensis_MAG_02__testmultiplegenomes.RAST.CDS.4708 or Aliivibrio_finisterrensis_MAG_02__testmultiplegenomes.RAST.CDS.4000) or Aliivibrio_finisterrensis_MAG_02__testmultiplegenomes.RAST.CDS.4001

74. Glycine betaine transport via proton symport reversible, EC 2.A.1.6.-
   H+ [extracellular_0] + BET [extracellular_0] ⇌ H+ [cytosol_0] + BET [cytosol_0]
   Genes: Aliivibrio_finisterrensis_MAG_02__testmultiplegenomes.RAST.CDS.3868 or Aliivibrio_finisterrensis_MAG_02__testmultiplegenomes.RAST.CDS.4547

75. Alanine Sodium symporter
   L-Alanine [extracellular_0] + Na+ [extracellular_0] → L-Alanine [cytosol_0] + Na+ [cytosol_0]
   Genes: Aliivibrio_finisterrensis_MAG_02__testmultiplegenomes.RAST.CDS.2079 or Aliivibrio_finisterrensis_MAG_02__testmultiplegenomes.RAST.CDS.2132

76. L-tryptophan transport in via proton symport, EC 2.A.3.1.-
   L-Tryptophan [extracellular_0] + H+ [extracellular_0] ⇌ L-Tryptophan [cytosol_0] + H+ [cytosol_0]
   Genes: Aliivibrio_finisterrensis_MAG_02__testmultiplegenomes.RAST.CDS.4131

77. sulfate transporting ATPase, EC 3.6.3.25
   H2O [cytosol_0] + ATP [cytosol_0] + Sulfate [extracellular_0] → ADP [cytosol_0] + Phosphate [cytosol_0] + Sulfate [cytosol_0] + H+ [cytosol_0]
   Genes: Aliivibrio_finisterrensis_MAG_02__testmultiplegenomes.RAST.CDS.5473

78. ATP phosphohydrolase ferric ion transporting, EC 3.6.3.30, 7.2.2.e
   H2O [cytosol_0] + ATP [cytosol_0] + fe3 [extracellular_0] → ADP [cytosol_0] + Phosphate [cytosol_0] + H+ [cytosol_0] + fe3 [cytosol_0]
   Genes: unknown gene

79. Tetradecanoate transport via proton symport
   H+ [extracellular_0] + Myristic acid [extracellular_0] ⇌ H+ [cytosol_0] + Myristic acid [cytosol_0]
   Genes: Aliivibrio_finisterrensis_MAG_02__testmultiplegenomes.RAST.CDS.4274 or Aliivibrio_finisterrensis_MAG_02__testmultiplegenomes.RAST.CDS.5320 or Aliivibrio_finisterrensis_MAG_02__testmultiplegenomes.RAST.CDS.4273 or Aliivibrio_finisterrensis_MAG_02__testmultiplegenomes.RAST.CDS.232

80. L-methionine S-oxide transport via ABC system
   H2O [cytosol_0] + ATP [cytosol_0] + L-Methionine S-oxide [extracellular_0] → ADP [cytosol_0] + Phosphate [cytosol_0] + H+ [cytosol_0] + L-Methionine S-oxide [cytosol_0]
   Genes: Aliivibrio_finisterrensis_MAG_02__testmultiplegenomes.RAST.CDS.3012 and Aliivibrio_finisterrensis_MAG_02__testmultiplegenomes.RAST.CDS.3013

81. Mercury (Hg+2) ABC transporter (periplasm)
   H2O [cytosol_0] + ATP [cytosol_0] + Hg2+ [cytosol_0] → ADP [cytosol_0] + Phosphate [cytosol_0] + H+ [cytosol_0] + Hg2+ [extracellular_0]
   Genes: Aliivibrio_finisterrensis_MAG_02__testmultiplegenomes.RAST.CDS.1156 or Aliivibrio_finisterrensis_MAG_02__testmultiplegenomes.RAST.CDS.4006 or Aliivibrio_finisterrensis_MAG_02__testmultiplegenomes.RAST.CDS.2251

82. ATP phosphohydrolase polar amino acid importing, EC 3.6.3.21, 3.A.1.3.-
   H2O [cytosol_0] + ATP [cytosol_0] + L-Arginine [extracellular_0] → ADP [cytosol_0] + Phosphate [cytosol_0] + L-Arginine [cytosol_0] + H+ [cytosol_0]
   Genes: Aliivibrio_finisterrensis_MAG_02__testmultiplegenomes.RAST.CDS.2461 or Aliivibrio_finisterrensis_MAG_02__testmultiplegenomes.RAST.CDS.2459

83. arginine/ornithine antiporter (periplasm)
   L-Arginine [extracellular_0] + Ornithine [cytosol_0] ⇌ L-Arginine [cytosol_0] + Ornithine [extracellular_0]
   Genes: Aliivibrio_finisterrensis_MAG_02__testmultiplegenomes.RAST.CDS.5480

84. ARGt2
   L-Arginine [extracellular_0] + H+ [extracellular_0] ⇌ L-Arginine [cytosol_0] + H+ [cytosol_0]
   Genes: unknown gene

85. ornithine transport via ABC system, EC 3.6.3.21
   H2O [cytosol_0] + ATP [cytosol_0] + Ornithine [extracellular_0] → ADP [cytosol_0] + Phosphate [cytosol_0] + Ornithine [cytosol_0] + H+ [cytosol_0]
   Genes: Aliivibrio_finisterrensis_MAG_02__testmultiplegenomes.RAST.CDS.2460 or Aliivibrio_finisterrensis_MAG_02__testmultiplegenomes.RAST.CDS.2461 or Aliivibrio_finisterrensis_MAG_02__testmultiplegenomes.RAST.CDS.2459

86. monosaccharide transporting ATPase, EC 3.6.3.17
   H2O [cytosol_0] + ATP [cytosol_0] + D-Ribose [extracellular_0] → ADP [cytosol_0] + Phosphate [cytosol_0] + H+ [cytosol_0] + D-Ribose [cytosol_0]
   Genes: Aliivibrio_finisterrensis_MAG_02__testmultiplegenomes.RAST.CDS.5255 or (Aliivibrio_finisterrensis_MAG_02__testmultiplegenomes.RAST.CDS.1737 or Aliivibrio_finisterrensis_MAG_02__testmultiplegenomes.RAST.CDS.5254) or Aliivibrio_finisterrensis_MAG_02__testmultiplegenomes.RAST.CDS.5257 or Aliivibrio_finisterrensis_MAG_02__testmultiplegenomes.RAST.CDS.5256

87. Hypoxanthine ion-coupled transport
   H+ [extracellular_0] + HYXN [extracellular_0] ⇌ H+ [cytosol_0] + HYXN [cytosol_0]
   Genes: Aliivibrio_finisterrensis_MAG_02__testmultiplegenomes.RAST.CDS.5264

88. maltohexaose transport via ABC system (periplasm)
   H2O [cytosol_0] + ATP [cytosol_0] + Maltohexaose [extracellular_0] → ADP [cytosol_0] + Phosphate [cytosol_0] + H+ [cytosol_0] + Maltohexaose [cytosol_0]
   Genes: (Aliivibrio_finisterrensis_MAG_02__testmultiplegenomes.RAST.CDS.1412 or Aliivibrio_finisterrensis_MAG_02__testmultiplegenomes.RAST.CDS.865) or (Aliivibrio_finisterrensis_MAG_02__testmultiplegenomes.RAST.CDS.3766 or Aliivibrio_finisterrensis_MAG_02__testmultiplegenomes.RAST.CDS.2682)

89. TYRt6, EC 2.A.3.1.-
   H+ [extracellular_0] + L-Tyrosine [extracellular_0] ⇌ H+ [cytosol_0] + L-Tyrosine [cytosol_0]
   Genes: Aliivibrio_finisterrensis_MAG_02__testmultiplegenomes.RAST.CDS.680 or Aliivibrio_finisterrensis_MAG_02__testmultiplegenomes.RAST.CDS.601 or Aliivibrio_finisterrensis_MAG_02__testmultiplegenomes.RAST.CDS.602 or Aliivibrio_finisterrensis_MAG_02__testmultiplegenomes.RAST.CDS.4017

90. potassium transport out via proton antiport, EC 2.A.37.-.-
   H+ [extracellular_0] + K+ [cytosol_0] → H+ [cytosol_0] + K+ [extracellular_0]
   Genes: Aliivibrio_finisterrensis_MAG_02__testmultiplegenomes.RAST.CDS.3406

91. Vitamin ABC transport
   H2O [cytosol_0] + ATP [cytosol_0] + Vitamin B12 [extracellular_0] → ADP [cytosol_0] + Phosphate [cytosol_0] + H+ [cytosol_0] + Vitamin B12 [cytosol_0]
   Genes: Aliivibrio_finisterrensis_MAG_02__testmultiplegenomes.RAST.CDS.4573

92. choline transport via proton symport (periplasm)
   H+ [extracellular_0] + Choline [extracellular_0] ⇌ H+ [cytosol_0] + Choline [cytosol_0]
   Genes: (Aliivibrio_finisterrensis_MAG_02__testmultiplegenomes.RAST.CDS.1853 or Aliivibrio_finisterrensis_MAG_02__testmultiplegenomes.RAST.CDS.630 or Aliivibrio_finisterrensis_MAG_02__testmultiplegenomes.RAST.CDS.5407 or Aliivibrio_finisterrensis_MAG_02__testmultiplegenomes.RAST.CDS.3276) or (Aliivibrio_finisterrensis_MAG_02__testmultiplegenomes.RAST.CDS.3868 or Aliivibrio_finisterrensis_MAG_02__testmultiplegenomes.RAST.CDS.4547)

93. Uracil permease, EC 2.A.40.-.-
   H+ [extracellular_0] + Uracil [extracellular_0] ⇌ H+ [cytosol_0] + Uracil [cytosol_0]
   Genes: (Aliivibrio_finisterrensis_MAG_02__testmultiplegenomes.RAST.CDS.3343 or Aliivibrio_finisterrensis_MAG_02__testmultiplegenomes.RAST.CDS.4440) or (Aliivibrio_finisterrensis_MAG_02__testmultiplegenomes.RAST.CDS.3343 or Aliivibrio_finisterrensis_MAG_02__testmultiplegenomes.RAST.CDS.4440)

94. Octadecanoate transport via proton symport
   H+ [extracellular_0] + ocdca [extracellular_0] ⇌ H+ [cytosol_0] + ocdca [cytosol_0]
   Genes: Aliivibrio_finisterrensis_MAG_02__testmultiplegenomes.RAST.CDS.232 or Aliivibrio_finisterrensis_MAG_02__testmultiplegenomes.RAST.CDS.4273 or Aliivibrio_finisterrensis_MAG_02__testmultiplegenomes.RAST.CDS.5320 or Aliivibrio_finisterrensis_MAG_02__testmultiplegenomes.RAST.CDS.4274

95. Methanol diffusion
   Methanol [extracellular_0] ⇌ Methanol [cytosol_0]
   Genes: unknown gene

96. Potassium uptake, EC 1.A.1.-.-
   K+ [cytosol_0] → K+ [extracellular_0]
   Genes: Aliivibrio_finisterrensis_MAG_02__testmultiplegenomes.RAST.CDS.3522 or Aliivibrio_finisterrensis_MAG_02__testmultiplegenomes.RAST.CDS.1834 or Aliivibrio_finisterrensis_MAG_02__testmultiplegenomes.RAST.CDS.4885 or Aliivibrio_finisterrensis_MAG_02__testmultiplegenomes.RAST.CDS.4689

97. thiamine transport via ABC system, EC 7.6.2.p
   H2O [cytosol_0] + ATP [cytosol_0] + Thiamin [extracellular_0] → ADP [cytosol_0] + Phosphate [cytosol_0] + H+ [cytosol_0] + Thiamin [cytosol_0]
   Genes: (Aliivibrio_finisterrensis_MAG_02__testmultiplegenomes.RAST.CDS.3699 or Aliivibrio_finisterrensis_MAG_02__testmultiplegenomes.RAST.CDS.2887) and Aliivibrio_finisterrensis_MAG_02__testmultiplegenomes.RAST.CDS.2888 and Aliivibrio_finisterrensis_MAG_02__testmultiplegenomes.RAST.CDS.3700

98. Thiamine transporter
   H+ [extracellular_0] + Thiamin [extracellular_0] ⇌ H+ [cytosol_0] + Thiamin [cytosol_0]
   Genes: unknown gene

99. Maltose permease MAL31, EC 2.A.56.-.-
   H+ [extracellular_0] + L-Malate [extracellular_0] ⇌ H+ [cytosol_0] + L-Malate [cytosol_0]
   Genes: Aliivibrio_finisterrensis_MAG_02__testmultiplegenomes.RAST.CDS.2085 or Aliivibrio_finisterrensis_MAG_02__testmultiplegenomes.RAST.CDS.1902

100. ATP phosphohydrolase (disaccharide-importing), EC 3.6.3.18
   H2O [cytosol_0] + ATP [cytosol_0] + Chitobiose [extracellular_0] → ADP [cytosol_0] + Phosphate [cytosol_0] + H+ [cytosol_0] + Chitobiose [cytosol_0]
   Genes: Aliivibrio_finisterrensis_MAG_02__testmultiplegenomes.RAST.CDS.2333 or Aliivibrio_finisterrensis_MAG_02__testmultiplegenomes.RAST.CDS.2337 or Aliivibrio_finisterrensis_MAG_02__testmultiplegenomes.RAST.CDS.2336 or Aliivibrio_finisterrensis_MAG_02__testmultiplegenomes.RAST.CDS.2334 or Aliivibrio_finisterrensis_MAG_02__testmultiplegenomes.RAST.CDS.2335

101. Adenosylcobalamin transport via ABC system (periplasm), EC 3.6.3.33
   H2O [cytosol_0] + ATP [cytosol_0] + Calomide [extracellular_0] → ADP [cytosol_0] + Phosphate [cytosol_0] + H+ [cytosol_0] + Calomide [cytosol_0]
   Genes: Aliivibrio_finisterrensis_MAG_02__testmultiplegenomes.RAST.CDS.4573

102. D-alanyl-D-alanine (DalaDala) transport via ABC system (periplasm), EC 3.6.3.23
   H2O [cytosol_0] + ATP [cytosol_0] + Ala-Ala [extracellular_0] → ADP [cytosol_0] + Phosphate [cytosol_0] + H+ [cytosol_0] + Ala-Ala [cytosol_0]
   Genes: Aliivibrio_finisterrensis_MAG_02__testmultiplegenomes.RAST.CDS.5406 or Aliivibrio_finisterrensis_MAG_02__testmultiplegenomes.RAST.CDS.5404 or Aliivibrio_finisterrensis_MAG_02__testmultiplegenomes.RAST.CDS.5403

103. Chlorideproton antiport
   H+ [cytosol_0] + 2 Cl- [extracellular_0] ⇌ H+ [extracellular_0] + 2 Cl- [cytosol_0]
   Genes: Aliivibrio_finisterrensis_MAG_02__testmultiplegenomes.RAST.CDS.1770

104. Pantothenate reversible transport via proton symport
   H+ [extracellular_0] + PAN [extracellular_0] ⇌ PAN [cytosol_0] + H+ [cytosol_0]
   Genes: unknown gene

105. THRt2
   L-Threonine [extracellular_0] + H+ [extracellular_0] ⇌ H+ [cytosol_0] + L-Threonine [cytosol_0]
   Genes: unknown gene

106. glycine transport in/out via proton symport, EC 2.A.3.1.-
   H+ [extracellular_0] + Glycine [extracellular_0] ⇌ Glycine [cytosol_0] + H+ [cytosol_0]
   Genes: unknown gene

107. Nicotinate transport Plasma membrane
   Niacin [extracellular_0] ⇌ Niacin [cytosol_0]
   Genes: unknown gene

108. Branched chain amino acid:H+ symporter (Isoleucine)
   L-Isoleucine [extracellular_0] + H+ [extracellular_0] ⇌ L-Isoleucine [cytosol_0] + H+ [cytosol_0]
   Genes: unknown gene

109. L-glutamine reversible transport via proton symport
   L-Glutamine [extracellular_0] + H+ [extracellular_0] ⇌ L-Glutamine [cytosol_0] + H+ [cytosol_0]
   Genes: unknown gene

110. L-cysteine reversible transport via proton symport
   H+ [extracellular_0] + L-Cysteine [extracellular_0] ⇌ H+ [cytosol_0] + L-Cysteine [cytosol_0]
   Genes: unknown gene

111. S adenosylmethionine permease SAM3
   H+ [extracellular_0] + S-Adenosyl-L-methionine [extracellular_0] ⇌ H+ [cytosol_0] + S-Adenosyl-L-methionine [cytosol_0]
   Genes: unknown gene

112. L-valine transport in via proton symport
   L-Valine [extracellular_0] + H+ [extracellular_0] ⇌ H+ [cytosol_0] + L-Valine [cytosol_0]
   Genes: unknown gene

113. Biotin uptake
   H+ [extracellular_0] + BIOT [extracellular_0] ⇌ BIOT [cytosol_0] + H+ [cytosol_0]
   Genes: unknown gene

114. PHEt6, EC 2.A.3.1.-
   L-Phenylalanine [extracellular_0] + H+ [extracellular_0] ⇌ H+ [cytosol_0] + L-Phenylalanine [cytosol_0]
   Genes: unknown gene

115. riboflavin transport in via proton symport
   Riboflavin [extracellular_0] + H+ [extracellular_0] ⇌ H+ [cytosol_0] + Riboflavin [cytosol_0]
   Genes: unknown gene

116. Branched chain amino acid:H+ symporter (Leucine)
   L-Leucine [extracellular_0] + H+ [extracellular_0] ⇌ L-Leucine [cytosol_0] + H+ [cytosol_0]
   Genes: unknown gene

117. L-asparagine transport in via proton symport
   L-Asparagine [extracellular_0] + H+ [extracellular_0] ⇌ H+ [cytosol_0] + L-Asparagine [cytosol_0]
   Genes: unknown gene

118. Pyridoxal transport
   Pyridoxal [extracellular_0] ⇌ Pyridoxal [cytosol_0]
   Genes: unknown gene

119. folate transport via proton simport
   Folate [extracellular_0] + H+ [extracellular_0] ⇌ H+ [cytosol_0] + Folate [cytosol_0]
   Genes: unknown gene

120. cobalt (Co+2) transport out via proton antiport (periplasm)
   H+ [cytosol_0] + Co2+ [extracellular_0] → Co2+ [cytosol_0] + H+ [extracellular_0]
   Genes: unknown gene

121. manganese transport in via proton symport, EC 2.A.55.-.-
   Mn2+ [extracellular_0] + H+ [extracellular_0] → Mn2+ [cytosol_0] + H+ [cytosol_0]
   Genes: unknown gene

122. formate dehydrogenase (quinone-8: 2 protons), EC 1.2.2.1
   Formate [cytosol_0] + 3 H+ [cytosol_0] + Ubiquinone-8 [cytosol_0] → CO2 [cytosol_0] + 2 H+ [extracellular_0] + Ubiquinol-8 [cytosol_0]
   Genes: Aliivibrio_finisterrensis_MAG_02__testmultiplegenomes.RAST.CDS.4698

123. Copper transporting ATPase, EC 3.6.3.-, 3.6.3.4, 3.A.3.-.-
   H2O [cytosol_0] + ATP [cytosol_0] + Cu2+ [cytosol_0] → ADP [cytosol_0] + Phosphate [cytosol_0] + Cu2+ [extracellular_0] + H+ [cytosol_0]
   Genes: Aliivibrio_finisterrensis_MAG_02__testmultiplegenomes.RAST.CDS.468 or Aliivibrio_finisterrensis_MAG_02__testmultiplegenomes.RAST.CDS.480 or Aliivibrio_finisterrensis_MAG_02__testmultiplegenomes.RAST.CDS.2251 or Aliivibrio_finisterrensis_MAG_02__testmultiplegenomes.RAST.CDS.4006 or Aliivibrio_finisterrensis_MAG_02__testmultiplegenomes.RAST.CDS.1156

124. Copper transport via ABC system
   H2O [cytosol_0] + ATP [cytosol_0] + Cu2+ [extracellular_0] → ADP [cytosol_0] + Phosphate [cytosol_0] + Cu2+ [cytosol_0] + H+ [cytosol_0]
   Genes: Aliivibrio_finisterrensis_MAG_02__testmultiplegenomes.RAST.CDS.468 or Aliivibrio_finisterrensis_MAG_02__testmultiplegenomes.RAST.CDS.1156 or Aliivibrio_finisterrensis_MAG_02__testmultiplegenomes.RAST.CDS.4006 or Aliivibrio_finisterrensis_MAG_02__testmultiplegenomes.RAST.CDS.2251 or Aliivibrio_finisterrensis_MAG_02__testmultiplegenomes.RAST.CDS.480

125. formate transport in via proton symport
   Formate [extracellular_0] + H+ [extracellular_0] ⇌ Formate [cytosol_0] + H+ [cytosol_0]
   Genes: Aliivibrio_finisterrensis_MAG_02__testmultiplegenomes.RAST.CDS.3226 or Aliivibrio_finisterrensis_MAG_02__testmultiplegenomes.RAST.CDS.4461

126. TRANS-RXN-213.ce
   Formate [cytosol_0] + Oxalate [extracellular_0] ⇌ Formate [extracellular_0] + Oxalate [cytosol_0]
   Genes: Aliivibrio_finisterrensis_MAG_02__testmultiplegenomes.RAST.CDS.2297

127. Na plus Proline L symporter
   L-Proline [extracellular_0] + Na+ [extracellular_0] ⇌ L-Proline [cytosol_0] + Na+ [cytosol_0]
   Genes: Aliivibrio_finisterrensis_MAG_02__testmultiplegenomes.RAST.CDS.3463 or Aliivibrio_finisterrensis_MAG_02__testmultiplegenomes.RAST.CDS.1442

128. L-proline transport in via proton symport
   L-Proline [cytosol_0] + H+ [cytosol_0] → L-Proline [extracellular_0] + H+ [extracellular_0]
   Genes: unknown gene

129. nonpolar amino acid transporting ATPase, EC 3.6.3.22
   H2O [cytosol_0] + ATP [cytosol_0] + L-Proline [extracellular_0] → ADP [cytosol_0] + Phosphate [cytosol_0] + H+ [cytosol_0] + L-Proline [cytosol_0]
   Genes: (Aliivibrio_finisterrensis_MAG_02__testmultiplegenomes.RAST.CDS.4708 or Aliivibrio_finisterrensis_MAG_02__testmultiplegenomes.RAST.CDS.4000) or Aliivibrio_finisterrensis_MAG_02__testmultiplegenomes.RAST.CDS.4001 or Aliivibrio_finisterrensis_MAG_02__testmultiplegenomes.RAST.CDS.4002

130. Lysine/Cadaverine antiporter (periplasm)
   L-Lysine [extracellular_0] + H+ [extracellular_0] + Cadaverine [cytosol_0] ⇌ L-Lysine [cytosol_0] + H+ [cytosol_0] + Cadaverine [extracellular_0]
   Genes: Aliivibrio_finisterrensis_MAG_02__testmultiplegenomes.RAST.CDS.2078

131. L lysine transport out via proton antiport reversible
   L-Lysine [cytosol_0] + H+ [extracellular_0] ⇌ L-Lysine [extracellular_0] + H+ [cytosol_0]
   Genes: Aliivibrio_finisterrensis_MAG_02__testmultiplegenomes.RAST.CDS.4884 or Aliivibrio_finisterrensis_MAG_02__testmultiplegenomes.RAST.CDS.805 or Aliivibrio_finisterrensis_MAG_02__testmultiplegenomes.RAST.CDS.3039 or Aliivibrio_finisterrensis_MAG_02__testmultiplegenomes.RAST.CDS.2833 or Aliivibrio_finisterrensis_MAG_02__testmultiplegenomes.RAST.CDS.2364

132. ATP phosphohydrolase polar amino acid importing, EC 3.6.3.21
   H2O [cytosol_0] + ATP [cytosol_0] + L-Lysine [extracellular_0] → ADP [cytosol_0] + Phosphate [cytosol_0] + L-Lysine [cytosol_0] + H+ [cytosol_0]
   Genes: Aliivibrio_finisterrensis_MAG_02__testmultiplegenomes.RAST.CDS.2460

133. Na plus glutamate symport
   L-Glutamate [extracellular_0] + Na+ [extracellular_0] ⇌ L-Glutamate [cytosol_0] + Na+ [cytosol_0]
   Genes: Aliivibrio_finisterrensis_MAG_02__testmultiplegenomes.RAST.CDS.1826 or Aliivibrio_finisterrensis_MAG_02__testmultiplegenomes.RAST.CDS.1719 or Aliivibrio_finisterrensis_MAG_02__testmultiplegenomes.RAST.CDS.724 or Aliivibrio_finisterrensis_MAG_02__testmultiplegenomes.RAST.CDS.4107 or Aliivibrio_finisterrensis_MAG_02__testmultiplegenomes.RAST.CDS.1590 or Aliivibrio_finisterrensis_MAG_02__testmultiplegenomes.RAST.CDS.2671

134. GLUt2
   L-Glutamate [cytosol_0] + H+ [cytosol_0] → L-Glutamate [extracellular_0] + H+ [extracellular_0]
   Genes: Aliivibrio_finisterrensis_MAG_02__testmultiplegenomes.RAST.CDS.2671

135. spermidine transport via ABC system, EC 3.6.3.31
   H2O [cytosol_0] + ATP [cytosol_0] + Spermidine [extracellular_0] → ADP [cytosol_0] + Phosphate [cytosol_0] + H+ [cytosol_0] + Spermidine [cytosol_0]
   Genes: Aliivibrio_finisterrensis_MAG_02__testmultiplegenomes.RAST.CDS.5519 or (Aliivibrio_finisterrensis_MAG_02__testmultiplegenomes.RAST.CDS.426 or Aliivibrio_finisterrensis_MAG_02__testmultiplegenomes.RAST.CDS.5520 or Aliivibrio_finisterrensis_MAG_02__testmultiplegenomes.RAST.CDS.5521) or Aliivibrio_finisterrensis_MAG_02__testmultiplegenomes.RAST.CDS.5517 or Aliivibrio_finisterrensis_MAG_02__testmultiplegenomes.RAST.CDS.5518

136. spermidine transport in via proton antiport
   Spermidine [cytosol_0] + H+ [extracellular_0] ⇌ H+ [cytosol_0] + Spermidine [extracellular_0]
   Genes: unknown gene

Subsystem: Transport